Entner-Doudoroff pathway in Cognatilysobacter lacus

Class: Carbohydrate metabolism. Proteins placed by automatic annotation (unreviewed entries).

Member: phosphogluconate dehydratase (EC 4.2.1.12). Genes: edd (FW784_09875, A0A5D8Z0C4)
  6-phospho-D-gluconate = 2-dehydro-3-deoxy-6-phospho-D-gluconate + H2O [RHEA:17277]
